FAD biosynthesis in Acidisarcina polymorpha

Class: Cofactor biosynthesis. Proteins placed by automatic annotation (unreviewed entries).

Sub-pathway: FAD from FMN
Step 1 of 1: FAD synthase (EC 2.7.7.2); riboflavin kinase (EC 2.7.1.26). Genes: ACPOL_0073 (A0A2Z5FRY3)
  FMN + ATP + H(+) = FAD + diphosphate [RHEA:17237]
  riboflavin + ATP = FMN + ADP + H(+) [RHEA:14357]
